Organism: Methanotorris igneus Kol 5, genome GCF_000214415.1 (Euryarchaeota); 3 of 4 orthologous groups of one pathway present.

- SerA, Phosphoglycerate dehydrogenase (COG0111; EC 1.1.1.95): METIG_RS03125 (WP_013798790.1, 523 aa)
- SerB, Phosphoserine phosphatase (COG0560; EC 3.1.3.3): METIG_RS01665 (WP_013798504.1, 212 aa)
- GlyA, Glycine/serine hydroxymethyltransferase (COG0112; EC 2.1.2.1): METIG_RS00195 (WP_013798209.1, 428 aa)
Not found in this genome: SerC (COG1932)

Pathway or system: Serine biosynthesis.
